A KEGG organism pathway
Organism: Zootermopsis nevadensis (dampwood termite) (Eukaryotes > Animals > Insects > other Insecta)
Projected from a reference pathway through KEGG orthologs, so not all of it need apply to this organism.

Reactions:
* UDP-alpha-D-galactose + Procollagen 5-hydroxy-L-lysine <=> UDP + 5-(D-Galactosyloxy)-L-lysine-procollagen (R03380, EC 2.4.1.50). Catalysed by collagen beta-1,O-galactosyltransferase: 110840025.
* UDP-N-acetyl-D-galactosamine + [Protein]-L-serine <=> UDP + Tn antigen (R05907, EC 2.4.1.41). Catalysed by polypeptide N-acetylgalactosaminyltransferase: 110829745, Pgant5 (110829759), Pgant35A (110831523), Pgant1 (110832270), Pgant2 (110832293), Pgant7 (110832298), Pgant9 (110832407), 110834715, 110840304.
* UDP-D-galactose + Tn antigen <=> UDP + Thomsen-Friedenreich antigen (R05908, EC 2.4.1.122). Catalysed by glycoprotein-N-acetylgalactosamine 3-beta-galactosyltransferase: C1GalTA (110837984).
* Dolichyl phosphate D-mannose + [Protein]-L-serine <=> Dolichyl phosphate + G13027 (R07620, EC 2.4.1.109). Catalysed by dolichyl-phosphate-mannose-protein mannosyltransferase: rt (110831234), tw (110841023).
* UDP-D-xylose + G13051 <=> UDP + G03532 (R09290, EC 2.4.2.42). Catalysed by UDP-D-xylose:beta-D-glucoside alpha-1,3-D-xylosyltransferase: shams (110828365).
* GDP-L-fucose + [Protein]-L-serine <=> GDP + G13052 (R09295, EC 2.4.1.221). Catalysed by peptide-O-fucosyltransferase: O-fut1 (110827114), O-fut2 (110830127).
* UDP-N-acetyl-D-glucosamine + G13052 <=> UDP + G13053 (R09296, EC 2.4.1.222). Catalysed by fringe: fng (110830882).
* UDP-N-acetyl-D-glucosamine + [Protein]-L-serine <=> UDP + G12573 (R09304, EC 2.4.1.255). Catalysed by protein O-GlcNAc transferase: sxc (110837287); EGF domain-specific O-GlcNAc transferase: Eogt (110828855).
* UDP-D-glucose + [Protein]-L-serine <=> UDP + G13051 (R09315, EC 2.4.1.376). Catalysed by EGF-domain serine glucosyl/xylosyltransferase: 110830225.
* UDP-D-glucose + G13052 <=> UDP + G10981 (R09316, EC 2.4.1.-). Catalysed by UDP-glucose:O-linked fucose beta-1,3-glucosyltransferase: 110839518.
* UDP-D-glucuronate + Thomsen-Friedenreich antigen <=> UDP + Glucuronylated core 1 glycans (linear) (R12482, EC 2.4.1.135). Catalysed by beta-1,3-glucuronyltransferase P: GlcAT-P (110828218).
* UDP-D-xylose + G03532 <=> UDP + G10913 (R12637, EC 2.4.2.62). Catalysed by xylosyl alpha-1,3-xylosyltransferase: Xxylt (110827477).

Other genes on the map:
* FucTB (110831004): alpha-(1,3)-fucosyltransferase 10 isoform X1 [K09669; EC 2.4.1.221]

Name of this pathway: Other types of O-glycan biosynthesis - Zootermopsis nevadensis (dampwood termite)
KEGG pathway zne00514
Class: Metabolism > Glycan biosynthesis and metabolism

O-linked glycosylation is the attachment of monosaccharides to the hydroxyl groups of amino acids, mostly serine and threonine, and is found in eukaryotes, archaea and bacteria. O-glycans exhibit diverse types of modifications where the innermost monosaccharide is N-acetylgalactosamine (map00512), mannose in mammals (map00515), and others (this map) including N-acetylglucosamine, fucose, glucose, galactose, mannose in yeast and arabinose in plants.
